Glutathione biosynthesis in Poseidonocella pacifica

Class: Sulfur metabolism. Proteins placed by automatic annotation (unreviewed entries).

Sub-pathway: glutathione from L-cysteine and L-glutamate
Step 2 of 2: glutathione synthase (EC 6.3.2.3). Genes: gshB (SAMN05421688_3482, A0A1I0YYR5)
  gamma-L-glutamyl-L-cysteine + glycine + ATP = glutathione + ADP + phosphate + H(+) [RHEA:13557]
